AGORA2 Facklamia hominis ACS 120 V Sch10: Terpenoid backbone biosynthesis
Organism: Facklamia hominis ACS 120 V Sch10
3 reactions.

1. Hexaprenyl-pyrophosphate-synthase (IPFPHS), EC 2.5.1.83
   Farnesyl diphosphate + 3 Isopentenyl diphosphate -> all-trans-Hexaprenyl diphosphate + 3 Diphosphate  (cytosol)

2. trans-hexaprenyltranstransferase (HEXTT), EC 2.5.1.30
   all-trans-Hexaprenyl diphosphate + Isopentenyl diphosphate -> all-trans-Heptaprenyl diphosphate + Diphosphate  (cytosol)

3. all-trans-Heptaprenyltransferase (HETT), EC 2.5.1.90
   all-trans-Heptaprenyl diphosphate + Isopentenyl diphosphate -> all-trans-Octaprenyl diphosphate + Diphosphate  (cytosol)